IMP biosynthesis via de novo pathway in Dryoscopus gambensis

Class: Purine metabolism. Proteins placed by automatic annotation (unreviewed entries).

Sub-pathway: 5-amino-1-(5-phospho-D-ribosyl)imidazole-4-carboxamide from 5-amino-1-(5-phospho-D-ribosyl)imidazole-4-carboxylate
Step 2 of 2: adenylosuccinate lyase (EC 4.3.2.2). Genes: Adsl (DRYGAM_R11552, A0A851EBP6)
  N(6)-(1,2-dicarboxyethyl)-AMP = fumarate + AMP [RHEA:16853]
  (2S)-2-[5-amino-1-(5-phospho-beta-D-ribosyl)imidazole-4-carboxamido]succinate = 5-amino-1-(5-phospho-beta-D-ribosyl)imidazole-4-carboxamide + fumarate [RHEA:23920]

Sub-pathway: IMP from 5-formamido-1-(5-phospho-D-ribosyl)imidazole-4-carboxamide
Step 1 of 1: IMP cyclohydrolase (EC 3.5.4.10); phosphoribosylaminoimidazolecarboxamide formyltransferase (EC 2.1.2.3). Genes: Atic (DRYGAM_R04272, A0A851E4I5)
  IMP + H2O = 5-formamido-1-(5-phospho-D-ribosyl)imidazole-4-carboxamide [RHEA:18445]
  (6R)-10-formyltetrahydrofolate + 5-amino-1-(5-phospho-beta-D-ribosyl)imidazole-4-carboxamide = 5-formamido-1-(5-phospho-D-ribosyl)imidazole-4-carboxamide + (6S)-5,6,7,8-tetrahydrofolate [RHEA:22192]
  10-formyldihydrofolate + 5-amino-1-(5-phospho-beta-D-ribosyl)imidazole-4-carboxamide = 5-formamido-1-(5-phospho-D-ribosyl)imidazole-4-carboxamide + 7,8-dihydrofolate [RHEA:59144]

Not placed at a step:
Other members. Genes: Airc (DRYGAM_R03490, A0A851EKV6)
